Organism: Hordeum vulgare
Source: MapMan bin assignment (PLAZA 5.0)

Genes assigned to this bin (1):
- Horvu_MOREX_6H01G183800

MapMan bin: Coenzyme metabolism > biotin biosynthesis > biotin:protein ligase
Identifier: 7.6.4
Parent bin: Coenzyme metabolism > biotin biosynthesis
